Organism: Aquilegia oxysepala
Source: MapMan bin assignment (PLAZA 5.0)

Genes assigned to this bin (2):
- Aqoxy6G00185
- Aqoxy7G02667

MapMan bin: Redox homeostasis > glutathione-based redox regulation > glutathione degradation > gamma-glutamyl cyclotransferase
Identifier: 10.3.2.1
Parent bin: Redox homeostasis > glutathione-based redox regulation > glutathione degradation
